trans, trans-farnesyl diphosphate biosynthesis

Organism: Panicum virgatum
Source: SwitchgrassCyc enzyme list, placed on PMN pathways by enzyme name (computationally predicted pathway/genome database)

Steps:
1. prenyl diphosphate <=> 3-methylbut-3-en-1-yl diphosphate (EC 5.3.3.2; IPPISOM-RXN)
   enzyme: isopentenyl-diphosphate Delta-isomerase, encoded by Pavir.2KG468100, Pavir.2KG188000, Pavir.3NG140904, Pavir.3KG126836, Pavir.1KG532000, Pavir.2NG525509, Pavir.2NG525506
2. prenyl diphosphate + 3-methylbut-3-en-1-yl diphosphate => geranyl diphosphate + diphosphate (EC 2.5.1.1; GPPSYN-RXN)
   enzyme: geranyl diphosphate synthase, encoded by Pavir.6NG209512, Pavir.2KG508300, Pavir.6KG090300, Pavir.2NG557903
3. geranyl diphosphate + 3-methylbut-3-en-1-yl diphosphate => (2E,6E)-farnesyl diphosphate + diphosphate (EC 2.5.1.10; FPPSYN-RXN)
   enzyme: farnesyl diphosphate synthase, encoded by Pavir.7KG428100, Pavir.7KG428000, Pavir.6NG209512, Pavir.2KG508300, Pavir.5NG447400, Pavir.5NG449120, Pavir.5NG447500, Pavir.5NG448680, Pavir.3NG258012, Pavir.3KG385200, Pavir.7NG390800, Pavir.5KG495200, Pavir.7NG390900, Pavir.5KG493500, Pavir.2NG557903
   follows step 1

Genes (23): Pavir.2KG468100, Pavir.2KG188000, Pavir.3NG140904, Pavir.3KG126836, Pavir.1KG532000, Pavir.2NG525509, Pavir.2NG525506, Pavir.6NG209512, Pavir.2KG508300, Pavir.6KG090300, Pavir.2NG557903, Pavir.7KG428100, Pavir.7KG428000, Pavir.5NG447400, Pavir.5NG449120, Pavir.5NG447500, Pavir.5NG448680, Pavir.3NG258012, Pavir.3KG385200, Pavir.7NG390800, Pavir.5KG495200, Pavir.7NG390900, Pavir.5KG493500

Identifier: PWY-5123
Synonyms: FPP biosynthesis
Pathway class: All-Trans-Farnesyl-PP-Biosynthesis
Part of: superpathway of geranylgeranyldiphosphate biosynthesis I (via mevalonate); superpathway of geranylgeranyl diphosphate biosynthesis II (via MEP)
Linked pathways: prenyl diphosphate -> methylerythritol phosphate pathway I
Evidence in the reference record: experimental

Summary (from the reference record of this pathway):
General Information: Farnesyl pyrophosphate (FPP) is a crucial compound involved in the biosynthesis of a variety of terpenoids including sesquiterpenoids and sterols. Moreover, FPP is also used in posttranslational modifications of proteins (farnesylation) which is believed to act as a membrane attachment device. The biosynthesis of FPP is largely thought to occur in the cytosol where sesquiterpenoids and sterols are produced. This cytosolic FPP is synthesized from the condensation of DMAPP (dimethylallyl pyrophosphate) and two molecules of IPP (isopentenyl pyrophosphate) originating from the mevalonate pathway I [PMID 16179482, 11289612]. However, FPP is also found in other plant organelles (plastids and mitochondria [PMID 14630967, 16179482]) where IPP and DMAPP may also originate from the methylerythritol phosphate pathway I instead of the mevalonate pathway. The synthesis of FPP is the result of two head-to-tail condensation reactions: first GPP (geranyl pyrophosphate) is formed from the condensation of DMAPP and IPP; another IPP molecule is then added to form FPP.
